MapMan bin: Chromatin organisation > nucleosome remodeling > ISWI chromatin remodeling complexes > ISWI-CDD complex
Species: Olea europaea
Database: MapMan bin assignment (PLAZA 5.0)
Identifier: 12.4.2.4
Parent bin: Chromatin organisation > nucleosome remodeling > ISWI chromatin remodeling complexes
Child terms with annotated genes: Chromatin organisation > nucleosome remodeling > ISWI chromatin remodeling complexes > ISWI-CDD complex > component DDR (6); Chromatin organisation > nucleosome remodeling > ISWI chromatin remodeling complexes > ISWI-CDD complex > component DDW (2)

Chromatin organisation > nucleosome remodeling > ISWI chromatin remodeling complexes > ISWI-CDD complex > component DDR (6):
Oeu005674.1, Oeu005675.1, Oeu011260.2, Oeu014504.1, Oeu020369.1, Oeu039550.1

Chromatin organisation > nucleosome remodeling > ISWI chromatin remodeling complexes > ISWI-CDD complex > component DDW (2):
Oeu011013.3, Oeu037875.1
